Organism: Erigeron canadensis
Source: MapMan bin assignment (PLAZA 5.0)

Genes assigned to this bin (1):
- ECA236G0805

MapMan bin: RNA processing > organelle machinery > RNA modification > C-to-U RNA editing > PPR-type RNA editing factor activities > RNA editing factor (OTP90)
Identifier: 16.11.3.3.4.57
Parent bin: RNA processing > organelle machinery > RNA modification > C-to-U RNA editing > PPR-type RNA editing factor activities
